# Cell cycle organisation > germline development > embryogenesis > regulatory factor (GEX3)

Organism: Carpinus fangiana
Source: MapMan bin assignment (PLAZA 5.0)

Genes assigned to this bin (2):
- Cfa007963
- Cfa007960

Identifier: 13.7.4.2
Parent bin: Cell cycle organisation > germline development > embryogenesis
